7-cyano-7-deazaguanine biosynthesis in Sulfurihydrogenibium yellowstonense SS-5

Class: Purine metabolism. Proteins placed by automatic annotation (unreviewed entries).

Member: 6-carboxytetrahydropterin synthase (EC 4.1.2.50). Genes: SULYE_1080 (C4FKI0)
  7,8-dihydroneopterin 3'-triphosphate + H2O = 6-carboxy-5,6,7,8-tetrahydropterin + triphosphate + acetaldehyde + 2 H(+) [RHEA:27966]
Member: 7-carboxy-7-deazaguanine synthase (EC 4.3.99.3). Genes: queE (SULYE_0336, C4FIF0)
  6-carboxy-5,6,7,8-tetrahydropterin + H(+) = 7-carboxy-7-carbaguanine + NH4(+) [RHEA:27974]
Member: 7-cyano-7-deazaguanine synthase (EC 6.3.4.20). Genes: queC (SULYE_0472, C4FIT2)
  7-carboxy-7-carbaguanine + NH4(+) + 2 ATP = 7-cyano-7-carbaguanine + 2 AMP + 2 diphosphate + 2 H(+) [RHEA:27982]
